Organism: Salvia bowleyana
Source: MapMan bin assignment (PLAZA 5.0)

Genes assigned to this bin (1):
- SalBow7G1095

MapMan bin: Protein homeostasis > proteolysis > metallopeptidase activities > carboxypeptidase activities > M14-class carboxypeptidase
Identifier: 19.4.5.7.1
Parent bin: Protein homeostasis > proteolysis > metallopeptidase activities > carboxypeptidase activities
